Organism: Erigeron canadensis
Source: MapMan bin assignment (PLAZA 5.0)

Genes assigned to this bin (3):
- ECA236G3036
- ECA247G0362
- ECA248G3885

MapMan bin: Lipid metabolism > lipid degradation > triacylglycerol lipase activities > diacyl-/triacylglycerol lipase activities > lipase (Patatin/SDP)
Identifier: 5.7.1.2.1
Parent bin: Lipid metabolism > lipid degradation > triacylglycerol lipase activities > diacyl-/triacylglycerol lipase activities
